RNA processing > pre-mRNA splicing > spliceosome-associated non-snRNP factor activities > splicing factor (RSZ21/22)
Lupinus albus, MapMan bin assignment (PLAZA 5.0)

Identifier: 16.2.6.4
Parent bin: RNA processing > pre-mRNA splicing > spliceosome-associated non-snRNP factor activities

Genes assigned to this bin (2):
- Lalb_Chr08g0243511
- Lalb_Chr14g0362301
